Organism: Xenorhabdus miraniensis. Proteins placed by automatic annotation (unreviewed entries).

Sub-pathway: L-glutamate 5-semialdehyde from L-glutamate
Step 1 of 2: glutamate 5-kinase (EC 2.7.2.11). Genes: proB (Xmir_02679, A0A2D0JP31)
  L-glutamate + ATP = L-glutamyl 5-phosphate + ADP [RHEA:14877]
Step 2 of 2: glutamate-5-semialdehyde dehydrogenase (EC 1.2.1.41). Genes: proA (Xmir_02678, A0A2D0JP20)
  L-glutamate 5-semialdehyde + phosphate + NADP(+) = L-glutamyl 5-phosphate + NADPH + H(+) [RHEA:19541]

Sub-pathway: L-proline from L-glutamate 5-semialdehyde
Step 1 of 1: pyrroline-5-carboxylate reductase (EC 1.5.1.2). Genes: proC (Xmir_03029, A0A2D0JN64)
  L-proline + NAD(+) = (S)-1-pyrroline-5-carboxylate + NADH + 2 H(+) [RHEA:14105]
  L-proline + NADP(+) = (S)-1-pyrroline-5-carboxylate + NADPH + 2 H(+) [RHEA:14109]

Pathway: L-proline biosynthesis (amino-acid biosynthesis) in Xenorhabdus miraniensis.
